Alloclostridium_intestinigallinarum_corn_gapFilled_adapted (ParkinsonLab/Chicken_microbiome): melibiose degradation
Organism: Candidatus Alloclostridium intestinigallinarum
30 reactions and 1 gene.

reaction | equation | compartment | EC | gene rule | PMID
Galactosylglycerol galactohydrolase | H2O + Galactosylglycerol -> Glycerol + Galactose | cytosol | 3.2.1.22 | k141_1327_286_1719 | -
3-O-alpha-D-Galactosyl-1D-myo-inositol galactohydrolase | H2O + Galactinol -> Galactose + L-Inositol | cytosol | 3.2.1.22 | k141_1327_286_1719 | -
Epimelibiose galactohydrolase | H2O + Epimelibiose -> Galactose + D-Mannose | cytosol | 3.2.1.22 | k141_1327_286_1719 | -
Melibiitol galactohydrolase | H2O + Melibiitol -> Galactose + Sorbitol | cytosol | 3.2.1.22 | k141_1327_286_1719 | -
a-galactosidase (stachyose) | H2O + Stachyose -> Galactose + Melitose | cytosol | 3.2.1.22 | k141_1327_286_1719 | -
Raffinose galactohydrolase | H2O + Melitose -> Sucrose + Galactose | cytosol | 3.2.1.22 | k141_1327_286_1719 | -
Raffinose galactohydrolase | H2O + Melitose -> Sucrose + beta D-Galactose | cytosol | 3.2.1.22 | k141_1327_286_1719 | -
Raffinose galactohydrolase | H2O + Melitose -> Sucrose + alpha-D-Galactose | cytosol | 3.2.1.22 | k141_1327_286_1719 | -
alpha-galactosidase, putative / melibiase, putative / alpha-D-galactoside galactohydrolase, putative | H2O + Digalactosylceramide <-> Galactose + Cerebroside | cytosol | 3.2.1.22 | k141_1327_286_1719 | -
alpha-galactosidase, putative / melibiase, putative / alpha-D-galactoside galactohydrolase, putative | H2O + DGDG <-> Galactose + MGDG | cytosol | 3.2.1.22 | k141_1327_286_1719 | -
rxn03838 | H2O + Manninotriose -> Galactose + Melibiose | cytosol | 3.2.1.22 | k141_1327_286_1719 | -
melibiose galactohydrolase | H2O + Melibiose -> D-Glucose + Galactose | cytosol | 3.2.1.22 | k141_1327_286_1719 | -
alpha-D-galactosidase | H2O + Melibiose -> beta-D-Glucose + alpha-D-Galactose | cytosol | 3.2.1.22 | k141_1327_286_1719 | -
melibiose galactohydrolase | H2O + Melibiose -> ALPHA-D-GLUCOSE + alpha-D-Galactose | cytosol | 3.2.1.22 | k141_1327_286_1719 | -
Digalactosylceramide galactohydrolase | H2O + Digalactosylceramide -> Galactose + Cerebroside | cytosol | 3.2.1.22 | k141_1327_286_1719 | -
Digalactosyl-diacylglycerol galactohydrolase | H2O + DGDG -> Galactose + MGDG | cytosol | 3.2.1.22 | k141_1327_286_1719 | -
Galactosylglycerol galactohydrolase | H2O + Galactosylglycerol -> Glycerol + beta D-Galactose | cytosol | 3.2.1.22 | k141_1327_286_1719 | -
Galactosylglycerol galactohydrolase | H2O + Galactosylglycerol -> Glycerol + alpha-D-Galactose | cytosol | 3.2.1.22 | k141_1327_286_1719 | -
1-alpha-D-Galactosyl-myo-inositol galactohydrolase | H2O + Galactinol -> L-Inositol + beta D-Galactose | cytosol | 3.2.1.22 | k141_1327_286_1719 | -
1-alpha-D-Galactosyl-myo-inositol galactohydrolase | H2O + Galactinol -> L-Inositol + alpha-D-Galactose | cytosol | 3.2.1.22 | k141_1327_286_1719 | -
Epimelibiose galactohydrolase | H2O + Epimelibiose -> alpha-D-Galactose + ALPHA-D-MANNOSE | cytosol | 3.2.1.22 | k141_1327_286_1719 | -
Melibiitol galactohydrolase | H2O + Melibiitol -> Sorbitol + beta D-Galactose | cytosol | 3.2.1.22 | k141_1327_286_1719 | -
Melibiitol galactohydrolase | H2O + Melibiitol -> Sorbitol + alpha-D-Galactose | cytosol | 3.2.1.22 | k141_1327_286_1719 | -
R03634 | H2O + Stachyose -> Melitose + beta D-Galactose | cytosol | 3.2.1.22 | k141_1327_286_1719 | -
R03634 | H2O + Stachyose -> Melitose + alpha-D-Galactose | cytosol | 3.2.1.22 | k141_1327_286_1719 | -
Digalactosylceramide galactohydrolase | H2O + Digalactosylceramide -> beta D-Galactose + Cerebroside | cytosol | 3.2.1.22 | k141_1327_286_1719 | -
Digalactosylceramide galactohydrolase | H2O + Digalactosylceramide -> Cerebroside + alpha-D-Galactose | cytosol | 3.2.1.22 | k141_1327_286_1719 | -
Digalactosyl-diacylglycerol galactohydrolase | H2O + 2,3-Di-O-acyl-1-O-(6-O-alpha-D-galactosyl-beta-D-galactosyl)-D- glycerol -> beta D-Galactose + MGDG | cytosol | 3.2.1.22 | k141_1327_286_1719 | -
Digalactosyl-diacylglycerol galactohydrolase | H2O + 2,3-Di-O-acyl-1-O-(6-O-alpha-D-galactosyl-beta-D-galactosyl)-D- glycerol -> MGDG + alpha-D-Galactose | cytosol | 3.2.1.22 | k141_1327_286_1719 | -
R05549 | H2O + Manninotriose -> Melibiose + alpha-D-Galactose | cytosol | 3.2.1.22 | k141_1327_286_1719 | -